A KEGG organism pathway
Organism: Phytobacter ursingii (Prokaryotes > Bacteria > Enterobacteria > Phytobacter)
Derived from the reference map by orthology, which does not show that the pathway is active here.

Reaction sequence 1
Step 1: D-Fructose 6-phosphate => D-Glucosamine 6-phosphate. L-Glutamine + D-Fructose 6-phosphate <=> L-Glutamate + D-Glucosamine 6-phosphate (R00768, EC 2.6.1.16). Catalysed by glutamine---fructose-6-phosphate transaminase (isomerizing): AB182_25195.
Step 2: D-Glucosamine 6-phosphate <=> alpha-D-Glucosamine 1-phosphate. alpha-D-Glucosamine 1-phosphate <=> D-Glucosamine 6-phosphate (R02060, EC 5.4.2.10). Catalysed by phosphoglucosamine mutase: AB182_02825, glmM (AB182_28445).
Step 3: alpha-D-Glucosamine 1-phosphate => N-Acetyl-alpha-D-glucosamine 1-phosphate. Acetyl-CoA + alpha-D-Glucosamine 1-phosphate <=> CoA + N-Acetyl-alpha-D-glucosamine 1-phosphate (R05332, EC 2.3.1.157). Catalysed by bifunctional UDP-N-acetylglucosamine pyrophosphorylase / glucosamine-1-phosphate N-acetyltransferase: glmU (AB182_25190).
Step 4: N-Acetyl-alpha-D-glucosamine 1-phosphate => UDP-N-acetyl-alpha-D-glucosamine. UTP + N-Acetyl-alpha-D-glucosamine 1-phosphate <=> Diphosphate + UDP-N-acetyl-alpha-D-glucosamine (R00416, EC 2.7.7.23). Catalysed by bifunctional UDP-N-acetylglucosamine pyrophosphorylase / glucosamine-1-phosphate N-acetyltransferase: glmU.
Step 5: UDP-N-acetyl-alpha-D-glucosamine => UDP-N-acetyl-3-(1-carboxyvinyl)-D-glucosamine. Phosphoenolpyruvate + UDP-N-acetyl-alpha-D-glucosamine <=> UDP-N-acetyl-3-(1-carboxyvinyl)-D-glucosamine + Orthophosphate (R00660, EC 2.5.1.7). Catalysed by UDP-N-acetylglucosamine 1-carboxyvinyltransferase: AB182_28380.
Step 6: UDP-N-acetyl-3-(1-carboxyvinyl)-D-glucosamine => UDP-N-acetylmuramate. UDP-N-acetylmuramate + NAD+ <=> UDP-N-acetyl-3-(1-carboxyvinyl)-D-glucosamine + NADH + H+ (R03191, EC 1.3.1.98). Catalysed by UDP-N-acetylmuramate dehydrogenase: murB (AB182_23895). Alternatively: UDP-N-acetylmuramate + NADP+ <=> UDP-N-acetyl-3-(1-carboxyvinyl)-D-glucosamine + NADPH + H+ (R03192, EC 1.3.1.98). Catalysed by UDP-N-acetylmuramate dehydrogenase: murB.

Reaction sequence 2
Step 1: alpha-D-Glucose => alpha-D-Glucose 6-phosphate. ATP + alpha-D-Glucose <=> ADP + alpha-D-Glucose 6-phosphate (R01786, EC 2.7.1.2). Catalysed by glucokinase: glk (AB182_06445).
Step 2: alpha-D-Glucose 6-phosphate <=> D-Glucose 1-phosphate. D-Glucose 1-phosphate <=> alpha-D-Glucose 6-phosphate (R00959, EC 5.4.2.2). Catalysed by phosphoglucomutase: AB182_17710.
Step 3: D-Glucose 1-phosphate <=> UDP-glucose. UTP + D-Glucose 1-phosphate <=> Diphosphate + UDP-glucose (R00289, EC 2.7.7.9). Catalysed by UTP--glucose-1-phosphate uridylyltransferase: AB182_07890, AB182_04115, AB182_13315.

Reaction sequence 3
Step 1: D-Fructose 6-phosphate <=> D-Mannose 6-phosphate. D-Mannose 6-phosphate <=> D-Fructose 6-phosphate (R00772, EC 5.3.1.8). Catalysed by mannose-6-phosphate isomerase: AB182_10690.
Step 2: D-Mannose 6-phosphate <=> D-Mannose 1-phosphate (R01818, EC 5.4.2.8). Catalysed by phosphomannomutase: AB182_07860.
Step 3: D-Mannose 1-phosphate <=> GDP-mannose. GTP + D-Mannose 1-phosphate <=> Diphosphate + GDP-mannose (R00885, EC 2.7.7.13). Catalysed by mannose-1-phosphate guanylyltransferase: cpsB (AB182_07855).

Reaction sequence 4
Step 1: alpha-D-Galactose => alpha-D-Galactose 1-phosphate. ATP + alpha-D-Galactose <=> ADP + alpha-D-Galactose 1-phosphate (R01092, EC 2.7.1.6). Catalysed by galactokinase: AB182_17470, AB182_11030.
Step 2: alpha-D-Galactose 1-phosphate <=> UDP-alpha-D-galactose. UDP-glucose + alpha-D-Galactose 1-phosphate <=> D-Glucose 1-phosphate + UDP-alpha-D-galactose (R00955, EC 2.7.7.12). Catalysed by UDPglucose--hexose-1-phosphate uridylyltransferase: AB182_17465, AB182_11035.

Reaction sequence 5
Step 1: UDP-glucose => UDP-glucuronate. UDP-glucose + H2O + 2 NAD+ <=> UDP-glucuronate + 2 NADH + 2 H+ (R00286, EC 1.1.1.22). Catalysed by UDPglucose 6-dehydrogenase: AB182_07960.
Step 2: UDP-glucuronate <=> UDP-D-galacturonate (R01385, EC 5.1.3.6). Catalysed by UDP-glucuronate 4-epimerase: AB182_07965.

Further reactions
- 1,6-Anhydro-N-acetyl-beta-muramate => N-Acetylmuramic acid 6-phosphate. ATP + 1,6-Anhydro-N-acetyl-beta-muramate + H2O <=> ADP + N-Acetylmuramic acid 6-phosphate (R12755, EC 2.7.1.170). Catalysed by anhydro-N-acetylmuramic acid kinase: anmK (AB182_10575).
- N-Acetyl-D-glucosamine => N-Acetyl-D-glucosamine 6-phosphate. ATP + N-Acetyl-D-glucosamine <=> ADP + N-Acetyl-D-glucosamine 6-phosphate (R01201, EC 2.7.1.59). Catalysed by N-acetylglucosamine kinase: AB182_09695.
- UDP-glucose <=> UDP-alpha-D-galactose (R00291, EC 5.1.3.2). Catalysed by UDP-glucose 4-epimerase: AB182_17460, AB182_07940.
- D-Glucosamine 6-phosphate => D-Fructose 6-phosphate. D-Glucosamine 6-phosphate + H2O <=> D-Fructose 6-phosphate + Ammonia (R00765, EC 3.5.99.6). Catalysed by glucosamine-6-phosphate deaminase: nagB (AB182_17760), AB182_24490.
- UDP-N-acetyl-alpha-D-glucosamine <=> UDP-N-acetyl-D-mannosamine (R00420, EC 5.1.3.14). Catalysed by UDP-N-acetylglucosamine 2-epimerase (non-hydrolysing): AB182_24245.
- N-Acetyl-D-mannosamine => N-Acetyl-D-mannosamine 6-phosphate. ATP + N-Acetyl-D-mannosamine <=> ADP + N-Acetyl-D-mannosamine 6-phosphate (R02705, EC 2.7.1.60). Catalysed by N-acylmannosamine kinase: AB182_28250.
- N-Acetyl-D-mannosamine 6-phosphate <=> N-Acetyl-D-glucosamine 6-phosphate. N-Acetyl-D-glucosamine 6-phosphate <=> N-Acetyl-D-mannosamine 6-phosphate (R02087, EC 5.1.3.9). Catalysed by N-acylglucosamine-6-phosphate 2-epimerase: AB182_28245.
- N-Acetyl-D-glucosamine 6-phosphate => D-Glucosamine 6-phosphate. N-Acetyl-D-glucosamine 6-phosphate + H2O <=> D-Glucosamine 6-phosphate + Acetate (R02059, EC 3.5.1.25). Catalysed by N-acetylglucosamine-6-phosphate deacetylase: nagA (AB182_17765), AB182_24495.
- N-Acetyl-D-glucosamine => N-Acetyl-D-glucosamine 6-phosphate. Protein N(pi)-phospho-L-histidine + N-Acetyl-D-glucosamine <=> Protein histidine + N-Acetyl-D-glucosamine 6-phosphate (R05199, EC 2.7.1.193). Catalysed by sugar PTS system EIIA component: AB182_06315; N-acetylglucosamine PTS system EIICBA or EIICB component: AB182_17755.
- Chitobiose => N-Acetyl-D-glucosamine. Chitobiose + H2O <=> 2 N-Acetyl-D-glucosamine (R00022, EC 3.2.1.52). Catalysed by beta-N-acetylhexosaminidase: AB182_09630.
- N-Acetylmuramic acid 6-phosphate <=> N-Acetyl-D-glucosamine 6-phosphate. (R)-Lactate + N-Acetyl-D-glucosamine 6-phosphate <=> N-Acetylmuramic acid 6-phosphate + H2O (R08555, EC 4.2.1.126). Catalysed by N-acetylmuramic acid 6-phosphate etherase: murQ (AB182_05720), AB182_14405.
- N-Acetylmuramate => N-Acetylmuramic acid 6-phosphate. N-Acetylmuramate + Protein N(pi)-phospho-L-histidine <=> N-Acetylmuramic acid 6-phosphate + Protein histidine (R08559, EC 2.7.1.192). Catalysed by sugar PTS system EIIA component: AB182_06315.
- alpha-D-Glucose 6-phosphate <=> beta-D-Fructose 6-phosphate (R02740, EC 5.3.1.9). Catalysed by glucose-6-phosphate isomerase: pgi (AB182_23520).
- alpha-D-Glucose 6-phosphate <=> D-Fructose 6-phosphate (R13199, EC 5.3.1.9). Catalysed by glucose-6-phosphate isomerase: pgi.
- D-Glucose 1-phosphate <=> ADP-glucose. ATP + D-Glucose 1-phosphate <=> Diphosphate + ADP-glucose (R00948, EC 2.7.7.27). Catalysed by glucose-1-phosphate adenylyltransferase: glgC (AB182_27280).
- 1,4-beta-D-Xylan => D-Xylose. D-Xylose + 1,4-beta-D-Xylan <=> 1,4-beta-D-Xylan + H2O (R01433, EC 3.2.1.37). Catalysed by xylan 1,4-beta-xylosidase: AB182_04735, AB182_22270.
- D-Mannose => D-Mannose 6-phosphate. Protein N(pi)-phospho-L-histidine + D-Mannose <=> Protein histidine + D-Mannose 6-phosphate (R02630, EC 2.7.1.191). Catalysed by mannose PTS system EIIAB component: AB182_15400; mannose PTS system EIIC component: AB182_15405; mannose PTS system EIID component: AB182_15410.
- GDP-L-fucose <=> GDP-4-dehydro-6-deoxy-D-mannose. GDP-L-fucose + NADP+ <=> GDP-4-dehydro-6-deoxy-D-mannose + NADPH + H+ (R05692, EC 1.1.1.271). Catalysed by GDP-L-fucose synthase: AB182_07840.
- D-Fructose => D-Fructose 6-phosphate. ATP + D-Fructose <=> ADP + D-Fructose 6-phosphate (R00760, EC 2.7.1.4). Catalysed by fructokinase: AB182_14650, AB182_20010, AB182_13650, AB182_25835, AB182_29440.
- D-Glucose => alpha-D-Glucose 6-phosphate. Protein N(pi)-phospho-L-histidine + D-Glucose <=> Protein histidine + alpha-D-Glucose 6-phosphate (R02738, EC 2.7.1.199). Catalysed by sugar PTS system EIIA component: AB182_06315; glucose PTS system EIICB or EIICBA component: AB182_09600; maltose/glucose PTS system EIICB component: AB182_05920; glucose PTS system EIICBA or EIICB component: AB182_19345.

Other genes on the map
- AB182_28235: N-acetylneuraminate lyase [K01639; EC 4.1.3.3]
- wecC (AB182_24240): UDP-N-acetyl-D-mannosamine dehydrogenase [K02472; EC 1.1.1.336]
- AB182_18760: UDP-4-amino-4-deoxy-L-arabinose formyltransferase [K10011; EC 2.1.2.13, 1.1.1.305]
- AB182_18750: UDP-4-amino-4-deoxy-L-arabinose-oxoglutarate aminotransferase [K07806; EC 2.6.1.87]
- AB182_18755: UDP phosphate 4-deoxy-4-formamido-L-arabinose transferase [K10012; EC 2.4.2.53]
- AB182_18765: 4-deoxy-4-formamido-L-arabinose-phospho-UDP deformylase [K13014; EC 3.5.1.-]
- AB182_07835: GDP-mannose 4,6-dehydratase [K01711; EC 4.2.1.47]

This pathway is Amino sugar and nucleotide sugar metabolism - Phytobacter ursingii.
KEGG pathway kin00520
Class: Metabolism > Glycan biosynthesis and metabolism

Modules complete in this genome
- UDP-Glc biosynthesis, Glc => UDP-Glc (M00549)
- UDP-Gal biosynthesis, Gal => UDP-Gal (M00554)
- UDP-GlcNAc biosynthesis, prokaryotes, Fru-6P => UDP-GlcNAc (M00909)
- UDP-MurNAc biosynthesis, Fru-6P => UDP-MurNAc (M00995)
- UDP-GlcA/GalA biosynthesis, UDP-Glc => UDP-GlcA => UDP-GalA (M00999)
- GDP-Man biosynthesis, Fru-6P => GDP-Man (M01000)
